MapMan bin: Protein modification > phosphorylation > protein aspartate phosphatase superfamily > FCP phosphatase families
Species: Oryza sativa ssp. indica
Database: MapMan bin assignment (PLAZA 5.0)
Identifier: 18.4.26.1
Parent bin: Protein modification > phosphorylation > protein aspartate phosphatase superfamily
Child terms with annotated genes: Protein modification > phosphorylation > protein aspartate phosphatase superfamily > FCP phosphatase families > subcluster B phosphatase (4); Protein modification > phosphorylation > protein aspartate phosphatase superfamily > FCP phosphatase families > subcluster D phosphatase (1); Protein modification > phosphorylation > protein aspartate phosphatase superfamily > FCP phosphatase families > subcluster E phosphatase (2); Protein modification > phosphorylation > protein aspartate phosphatase superfamily > FCP phosphatase families > subcluster G phosphatase (1); Protein modification > phosphorylation > protein aspartate phosphatase superfamily > FCP phosphatase families > subcluster H/CPL1-2 phosphatase (3); Protein modification > phosphorylation > protein aspartate phosphatase superfamily > FCP phosphatase families > subcluster H/CPL3-4 phosphatase (2); Protein modification > phosphorylation > protein aspartate phosphatase superfamily > FCP phosphatase families > subcluster I phosphatase (1); Protein modification > phosphorylation > protein aspartate phosphatase superfamily > FCP phosphatase families > subcluster J phosphatase (1)

Protein modification > phosphorylation > protein aspartate phosphatase superfamily > FCP phosphatase families > subcluster B phosphatase (4):
- OsR498G0101710000.01
- OsR498G0713726900.01
- OsR498G0307370400.01
- OsR498G0101586100.01

Protein modification > phosphorylation > protein aspartate phosphatase superfamily > FCP phosphatase families > subcluster D phosphatase (1):
OsR498G0509983000.01

Protein modification > phosphorylation > protein aspartate phosphatase superfamily > FCP phosphatase families > subcluster E phosphatase (2):
OsR498G0511007500.01, OsR498G0102273800.01

Protein modification > phosphorylation > protein aspartate phosphatase superfamily > FCP phosphatase families > subcluster G phosphatase (1):
OsR498G0511173100.01

Protein modification > phosphorylation > protein aspartate phosphatase superfamily > FCP phosphatase families > subcluster H/CPL1-2 phosphatase (3):
- OsR498G0408949500.01
- OsR498G0102368200.01
- OsR498G0204395100.01

Protein modification > phosphorylation > protein aspartate phosphatase superfamily > FCP phosphatase families > subcluster H/CPL3-4 phosphatase (2):
- OsR498G0510766100.01
- OsR498G1120234600.01

Protein modification > phosphorylation > protein aspartate phosphatase superfamily > FCP phosphatase families > subcluster I phosphatase (1):
OsR498G0713381900.01

Protein modification > phosphorylation > protein aspartate phosphatase superfamily > FCP phosphatase families > subcluster J phosphatase (1):
OsR498G0102436000.01
